A KEGG organism pathway
Organism: Mycolicibacterium gilvum PYR-GCK (Prokaryotes > Bacteria > Actinomycetota > Mycolicibacterium)
Projected from a reference pathway through KEGG orthologs, so not all of it need apply to this organism.

[Reaction sequence 1]
1. D-Fructose 6-phosphate => D-Glucosamine 6-phosphate. L-Glutamine + D-Fructose 6-phosphate <=> L-Glutamate + D-Glucosamine 6-phosphate (R00768, EC 2.6.1.16). Catalysed by glutamine---fructose-6-phosphate transaminase (isomerizing): Mflv_4939.
2. D-Glucosamine 6-phosphate <=> alpha-D-Glucosamine 1-phosphate. alpha-D-Glucosamine 1-phosphate <=> D-Glucosamine 6-phosphate (R02060, EC 5.4.2.10). Catalysed by phosphoglucosamine mutase: Mflv_4947.
3. alpha-D-Glucosamine 1-phosphate => N-Acetyl-alpha-D-glucosamine 1-phosphate. Acetyl-CoA + alpha-D-Glucosamine 1-phosphate <=> CoA + N-Acetyl-alpha-D-glucosamine 1-phosphate (R05332, EC 2.3.1.157). Catalysed by bifunctional UDP-N-acetylglucosamine pyrophosphorylase / glucosamine-1-phosphate N-acetyltransferase: Mflv_1944.
4. N-Acetyl-alpha-D-glucosamine 1-phosphate => UDP-N-acetyl-alpha-D-glucosamine. UTP + N-Acetyl-alpha-D-glucosamine 1-phosphate <=> Diphosphate + UDP-N-acetyl-alpha-D-glucosamine (R00416, EC 2.7.7.23). Catalysed by bifunctional UDP-N-acetylglucosamine pyrophosphorylase / glucosamine-1-phosphate N-acetyltransferase: Mflv_1944.
5. UDP-N-acetyl-alpha-D-glucosamine => UDP-N-acetyl-3-(1-carboxyvinyl)-D-glucosamine. Phosphoenolpyruvate + UDP-N-acetyl-alpha-D-glucosamine <=> UDP-N-acetyl-3-(1-carboxyvinyl)-D-glucosamine + Orthophosphate (R00660, EC 2.5.1.7). Catalysed by UDP-N-acetylglucosamine 1-carboxyvinyltransferase: Mflv_2322.
6. UDP-N-acetyl-3-(1-carboxyvinyl)-D-glucosamine => UDP-N-acetylmuramate. UDP-N-acetylmuramate + NAD+ <=> UDP-N-acetyl-3-(1-carboxyvinyl)-D-glucosamine + NADH + H+ (R03191, EC 1.3.1.98). Catalysed by UDP-N-acetylmuramate dehydrogenase: Mflv_0090. Alternatively: UDP-N-acetylmuramate + NADP+ <=> UDP-N-acetyl-3-(1-carboxyvinyl)-D-glucosamine + NADPH + H+ (R03192, EC 1.3.1.98). Catalysed by UDP-N-acetylmuramate dehydrogenase: Mflv_0090.

[Reaction sequence 2]
1. alpha-D-Glucose => alpha-D-Glucose 6-phosphate. ATP + alpha-D-Glucose <=> ADP + alpha-D-Glucose 6-phosphate (R01786, EC 2.7.1.2). Catalysed by glucokinase: Mflv_5102. Alternatively: Polyphosphate + alpha-D-Glucose <=> Polyphosphate + alpha-D-Glucose 6-phosphate (R02189, EC 2.7.1.63). Catalysed by polyphosphate glucokinase: Mflv_3938.
2. alpha-D-Glucose 6-phosphate <=> D-Glucose 1-phosphate. D-Glucose 1-phosphate <=> alpha-D-Glucose 6-phosphate (R00959, EC 5.4.2.2). Catalysed by phosphoglucomutase: Mflv_4406.
3. D-Glucose 1-phosphate <=> UDP-glucose. UTP + D-Glucose 1-phosphate <=> Diphosphate + UDP-glucose (R00289, EC 2.7.7.9). Catalysed by UTP--glucose-1-phosphate uridylyltransferase: Mflv_1897.

[Reaction sequence 3]
1. D-Fructose 6-phosphate <=> D-Mannose 6-phosphate. D-Mannose 6-phosphate <=> D-Fructose 6-phosphate (R00772, EC 5.3.1.8). Catalysed by mannose-6-phosphate isomerase: Mflv_4724.
2. D-Mannose 6-phosphate <=> D-Mannose 1-phosphate (R01818, EC 5.4.2.8). Catalysed by phosphomannomutase: Mflv_4726, Mflv_4831.
3. D-Mannose 1-phosphate <=> GDP-mannose. GTP + D-Mannose 1-phosphate <=> Diphosphate + GDP-mannose (R00885, EC 2.7.7.13). Catalysed by mannose-1-phosphate guanylyltransferase: Mflv_4734.

[Reaction sequence 4]
1. UDP-glucose => UDP-glucuronate. UDP-glucose + H2O + 2 NAD+ <=> UDP-glucuronate + 2 NADH + 2 H+ (R00286, EC 1.1.1.22). Catalysed by UDPglucose 6-dehydrogenase: Mflv_0289.
2. UDP-glucuronate <=> UDP-D-galacturonate (R01385, EC 5.1.3.6). Catalysed by UDP-glucuronate 4-epimerase: Mflv_2455.

[Reaction sequence 5]
1. UDP-glucose <=> UDP-alpha-D-galactose (R00291, EC 5.1.3.2). Catalysed by UDP-glucose 4-epimerase: Mflv_0072, Mflv_1028, Mflv_1401.
2. UDP-alpha-D-galactose <=> UDP-alpha-D-galactofuranose (R00505, EC 5.4.99.9). Catalysed by UDP-galactopyranose mutase: Mflv_1159.

[Further reactions]
- Chitobiose => N-Acetyl-D-glucosamine. Chitobiose + H2O <=> 2 N-Acetyl-D-glucosamine (R00022, EC 3.2.1.52). Catalysed by beta-N-acetylhexosaminidase: Mflv_0415.
- alpha-D-Glucose 6-phosphate <=> beta-D-Fructose 6-phosphate (R02740, EC 5.3.1.9). Catalysed by glucose-6-phosphate isomerase: Mflv_1857.
- alpha-D-Glucose 6-phosphate <=> D-Fructose 6-phosphate (R13199, EC 5.3.1.9). Catalysed by glucose-6-phosphate isomerase: Mflv_1857.
- D-Glucose 1-phosphate <=> ADP-glucose. ATP + D-Glucose 1-phosphate <=> Diphosphate + ADP-glucose (R00948, EC 2.7.7.27). Catalysed by glucose-1-phosphate adenylyltransferase: Mflv_2193.
- D-Glucose 1-phosphate => dTDP-glucose. dTTP + D-Glucose 1-phosphate <=> Diphosphate + dTDP-glucose (R02328, EC 2.7.7.24). Catalysed by glucose-1-phosphate thymidylyltransferase: Mflv_0285, Mflv_3295.
- UDP-L-arabinose <=> UDP-L-arabinofuranose (R09009, EC 5.4.99.9). Catalysed by UDP-galactopyranose mutase: Mflv_1159.
- D-Fructose => D-Fructose 6-phosphate. ATP + D-Fructose <=> ADP + D-Fructose 6-phosphate (R00760, EC 2.7.1.4). Catalysed by fructokinase: Mflv_1827.

The pathway described above: Amino sugar and nucleotide sugar metabolism - Mycolicibacterium gilvum PYR-GCK
KEGG pathway mgi00520
Class: Metabolism > Glycan biosynthesis and metabolism

[Modules complete in this genome]
- UDP-Glc biosynthesis, Glc => UDP-Glc (M00549)
- UDP-GlcNAc biosynthesis, prokaryotes, Fru-6P => UDP-GlcNAc (M00909)
- UDP-MurNAc biosynthesis, Fru-6P => UDP-MurNAc (M00995)
- UDP-GlcA/GalA biosynthesis, UDP-Glc => UDP-GlcA => UDP-GalA (M00999)
- UDP-Galf biosynthesis, UDP-Glc => UDP-Galf (M01004)
- GDP-Man biosynthesis, Fru-6P => GDP-Man (M01000)
